Organism: Boechera stricta
Source: PlantRegMap
Method: promoter scan with the factor's binding motif, no further support

Genes with the motif in their promoter (203):
Bostr.0556s0124, Bostr.0556s0457, Bostr.0556s0524, Bostr.0556s0643, Bostr.0568s0003, Bostr.0568s0082, Bostr.0597s0069, Bostr.0597s0122, Bostr.10040s0204, Bostr.10040s0315, Bostr.10199s0007, Bostr.10199s0131, Bostr.10273s0353, Bostr.10273s0475, Bostr.10273s0489, Bostr.1040s0081, Bostr.12659s0066, Bostr.12659s0190, Bostr.12659s0197, Bostr.12938s0006, Bostr.13129s0010, Bostr.13129s0095, Bostr.13129s0353, Bostr.13158s0152, Bostr.13158s0250,
Bostr.13158s0342, Bostr.13158s0343, Bostr.13208s0037, Bostr.13208s0048, Bostr.13404s0060, Bostr.13404s0061, Bostr.13671s0245, Bostr.13671s0402, Bostr.13671s0403, Bostr.13722s0002, Bostr.1460s0118, Bostr.15654s0074, Bostr.15697s0004, Bostr.15697s0093, Bostr.15697s0103, Bostr.15697s0228, Bostr.15697s0333, Bostr.15697s0379, Bostr.15774s0188, Bostr.15774s0297, Bostr.15774s0298, Bostr.17775s0031, Bostr.18473s0206, Bostr.18473s0239, Bostr.18473s0319,
Bostr.18473s0332, Bostr.18473s0354, Bostr.19046s0026, Bostr.19046s0027, Bostr.19046s0067, Bostr.19424s0077, Bostr.19424s0093, Bostr.19424s0224, Bostr.19424s0246, Bostr.19424s0267, Bostr.19424s0530, Bostr.19424s0812, Bostr.19424s0969, Bostr.20055s0072, Bostr.20129s0051, Bostr.20129s0066, Bostr.20129s0067, Bostr.20129s0258, Bostr.20129s0416, Bostr.20129s0479, Bostr.2021s0098, Bostr.2021s0119, Bostr.20505s0074, Bostr.20505s0087, Bostr.20505s0088,
Bostr.20505s0118, Bostr.20903s0023, Bostr.20903s0025, Bostr.20903s0210, Bostr.20968s0003, Bostr.2128s0087, Bostr.2128s0097, Bostr.22157s0013, Bostr.22157s0156, Bostr.22252s0084, Bostr.22252s0286, Bostr.22252s0310, Bostr.22252s0365, Bostr.23794s0354, Bostr.23794s0517, Bostr.23794s0682, Bostr.23794s0739, Bostr.23794s0754, Bostr.2392s0025, Bostr.24513s0111, Bostr.24513s0166, Bostr.25219s0020, Bostr.25219s0194, Bostr.25219s0195, Bostr.25219s0255,
Bostr.25219s0307, Bostr.25219s0531, Bostr.25375s0039, Bostr.25453s0002, Bostr.25463s0120, Bostr.25463s0136, Bostr.25463s0220, Bostr.25463s0324, Bostr.25542s0198, Bostr.25542s0234, Bostr.2570s0018, Bostr.2570s0035, Bostr.2570s0053, Bostr.25993s0141, Bostr.25993s0193, Bostr.25993s0323, Bostr.25993s0491, Bostr.25993s0505, Bostr.25993s0586, Bostr.26326s0008, Bostr.26326s0013, Bostr.26326s0070, Bostr.26326s0156, Bostr.26527s0091, Bostr.26527s0120,
Bostr.26527s0335, Bostr.26675s0119, Bostr.26675s0120, Bostr.26675s0233, Bostr.26675s0430, Bostr.26833s0279, Bostr.26833s0467, Bostr.26833s0742, Bostr.26959s0293, Bostr.26959s0302, Bostr.26959s0370, Bostr.2748s0001, Bostr.27991s0035, Bostr.27991s0211, Bostr.28243s0018, Bostr.28243s0023, Bostr.28625s0227, Bostr.28625s0262, Bostr.2902s0016, Bostr.2902s0024, Bostr.2902s0226, Bostr.2902s0337, Bostr.2902s0355, Bostr.29223s0061, Bostr.29223s0213,
Bostr.29827s0042, Bostr.30057s0081, Bostr.30057s0092, Bostr.30275s0204, Bostr.30275s0205, Bostr.30275s0402, Bostr.30275s0430, Bostr.3148s0194, Bostr.3148s0219, Bostr.3148s0260, Bostr.3279s0037, Bostr.3288s0099, Bostr.3288s0100, Bostr.3359s0007, Bostr.3359s0024, Bostr.3359s0035, Bostr.3640s0075, Bostr.3751s0014, Bostr.5022s0137, Bostr.5022s0146, Bostr.5325s0022, Bostr.5325s0041, Bostr.5325s0075, Bostr.5325s0106, Bostr.5763s0074,
Bostr.6864s0003, Bostr.6864s0052, Bostr.6864s0229, Bostr.7128s0007, Bostr.7128s0066, Bostr.7128s0184, Bostr.7128s0228, Bostr.7128s0523, Bostr.7128s0593, Bostr.7128s0604, Bostr.7128s0605, Bostr.7128s0708, Bostr.7200s0018, Bostr.7200s0075, Bostr.7365s0051, Bostr.7365s0071, Bostr.7867s0206, Bostr.7867s0669, Bostr.7867s0686, Bostr.7867s0749, Bostr.7867s1364, Bostr.7867s1506, Bostr.7903s0077, Bostr.8169s0009, Bostr.8705s0014,
Bostr.8819s0052, Bostr.9345s0048, Bostr.9638s0044

Regulon: Bostr.7867s1140 targets
